One subsystem of EMBL GEMs Jiangella gansuensis DSM 44835, a genome-scale metabolic model of Jiangella gansuensis DSM 44835: 4 reactions.
The model file names no subsystems; reactions are grouped by the subsystem or pathway that their identifiers have in BiGG, VMH, KEGG or MetaCyc, so a group may be only a fragment of its pathway.

reaction | equation | compartment | EC | gene rule | PMID
Galactosyltransferase LPS O antigen biosynthesis | Undecaprenyl phosphate + UDPgalactose => UMP + Undecaprenyl-diphosphate-galactose | cytosol | - | - | -
Rhamnosyl transferase LPS O antigen biosynthesis | DTDP-L-rhamnose + Undecaprenyl-diphosphate-galactose => DTDP + H+ + Undecaprenyl-diphosphate-galactose-rhamnose | cytosol | - | - | -
Mannosyl transferase LPS O antigen biosynthesis | GDP-D-mannose + Undecaprenyl-diphosphate-galactose-rhamnose => GDP + H+ + Undecaprenyl-diphosphate-galactose-rhamnose-mannose | cytosol | - | - | -
Abequosyl transferase LPS O antigen biosynthesis | Undecaprenyl-diphosphate-galactose-rhamnose-mannose + CDP-abequose => CDP + H+ + Undecaprenyl diphosphate galactose-rhamnose-mannose-abequose | cytosol | - | - | -

Subsystem: Lipopolysaccharide Biosynthesis / Recycling